L-arginine biosynthesis in Companilactobacillus allii

Class: Amino-acid biosynthesis. Proteins placed by automatic annotation (unreviewed entries).

Sub-pathway: N(2)-acetyl-L-ornithine from L-glutamate
Step 1 of 4: amino-acid N-acetyltransferase (EC 2.3.1.1); glutamate N-acetyltransferase (EC 2.3.1.35). Genes: argJ (BTM29_02335, A0A1P8Q0R0)
  L-glutamate + acetyl-CoA = N-acetyl-L-glutamate + CoA + H(+) [RHEA:24292]
  N(2)-acetyl-L-ornithine + L-glutamate = N-acetyl-L-glutamate + L-ornithine [RHEA:15349]
Step 2 of 4: acetylglutamate kinase (EC 2.7.2.8). Genes: argB (BTM29_02340, A0A1P8Q0R4)
  N-acetyl-L-glutamate + ATP = N-acetyl-L-glutamyl 5-phosphate + ADP [RHEA:14629]
Step 3 of 4: N-acetyl-gamma-glutamyl-phosphate reductase (EC 1.2.1.38). Genes: argC (BTM29_02330, A0A1P8Q0Q8)
  N-acetyl-L-glutamate 5-semialdehyde + phosphate + NADP(+) = N-acetyl-L-glutamyl 5-phosphate + NADPH + H(+) [RHEA:21588]

Sub-pathway: carbamoyl phosphate from bicarbonate
Step 1 of 1: carbamoyl-phosphate synthase (glutamine-hydrolyzing) (EC 6.3.5.5). Genes: carA (BTM29_04705, A0A1P8Q236)
  hydrogencarbonate + L-glutamine + 2 ATP + H2O = carbamoyl phosphate + L-glutamate + 2 ADP + phosphate + 2 H(+) [RHEA:18633]
  L-glutamine + H2O = L-glutamate + NH4(+) [RHEA:15889]
Step 1 of 1: carbamoyl-phosphate synthase (glutamine-hydrolyzing) (EC 6.3.5.5); carbamoyl-phosphate synthase (ammonia) (EC 6.3.4.16). Genes: carB (BTM29_04710, A0A1P8Q254)
  hydrogencarbonate + L-glutamine + 2 ATP + H2O = carbamoyl phosphate + L-glutamate + 2 ADP + phosphate + 2 H(+) [RHEA:18633]
  hydrogencarbonate + NH4(+) + 2 ATP = carbamoyl phosphate + 2 ADP + phosphate + 2 H(+) [RHEA:18029]

Sub-pathway: L-arginine from L-ornithine and carbamoyl phosphate
Step 2 of 3: argininosuccinate synthase (EC 6.3.4.5). Genes: argG (BTM29_07690, A0A1P8Q3N2)
  L-citrulline + L-aspartate + ATP = 2-(N(omega)-L-arginino)succinate + AMP + diphosphate + H(+) [RHEA:10932]
Step 3 of 3: argininosuccinate lyase (EC 4.3.2.1). Genes: argH (BTM29_07695, A0A1P8Q3L4)
  2-(N(omega)-L-arginino)succinate = fumarate + L-arginine [RHEA:24020]
